Vitamin B6 metabolism in Escherichia fergusonii ATCC 35469
Subsystem of AGORA2 Escherichia fergusonii ATCC 35469, a genome-scale metabolic model of Escherichia fergusonii ATCC 35469, version 2.01. It holds 15 reactions and 18 genes.

1. Erythrose 4-phosphate dehydrogenase, EC 1.2.1.72
   D-Erythrose 4-phosphate + H2O + NAD+ <=> 4-Phospho-D-erythronate + 2 H+ + NADH  (cytosol)
   Genes: 585054.5.1247.peg or 585054.5.1532.peg

2. Erythronate 4-phosphate (4per) dehydrogenase, EC 1.1.1.290
   4-Phospho-D-erythronate + NAD+ <=> H+ + NADH + 2-Oxo-3-hydroxy-4-phosphobutanoate  (cytosol)
   Genes: 585054.5.2758_4.peg or 585054.5.809_3.peg

3. O-Phospho-4-hydroxy-L-threonine:2-oxoglutarate aminotransferase, EC 2.6.1.52
   L-glutamate + 2-Oxo-3-hydroxy-4-phosphobutanoate <=> 2-Oxoglutarate + O-Phospho-4-hydroxy-L-threonine  (cytosol)
   Genes: 585054.5.1012.peg

4. 4-Hydroxy-L-threonine synthase, EC 4.2.3.1
   H2O + O-Phospho-4-hydroxy-L-threonine => 4-Hydroxy-L-threonine + phosphate  (cytosol)
   Genes: g.2499.peg.3076

5. Pyridoxine 5-phosphate synthase, EC 2.6.99.2
   1-deoxy-D-xylulose 5-phosphate + NAD+ + O-Phospho-4-hydroxy-L-threonine => CO2 + 2 H2O + H+ + NADH + Pyridoxine 5-phosphate + phosphate  (cytosol)
   Genes: 585054.5.peg.497

6. Pyridoxine 5-Phosphate Oxidase, EC 1.4.3.5
   O2 + Pyridoxine 5-phosphate => Hydrogen peroxide + Pyridoxal 5-phosphate  (cytosol)
   Genes: 585054.5.1358.peg

7. Pyridoxal 5-Phosphate Phosphatase, EC 3.1.3.74
   H2O + Pyridoxal 5-phosphate => phosphate + Pyridoxal  (cytosol)
   Genes: 585054.5.2259_16.peg

8. Pyridoxal Kinase, EC 2.7.1.35
   ATP + Pyridoxal => ADP + H+ + Pyridoxal 5-phosphate  (cytosol)
   Genes: 585054.5.1360_11.peg or 585054.5.723_11.peg

9. pyridoxine 5-phosphate oxidase (anaerboic, EC 1.4.3.5
   NAD+ + Pyridoxine 5-phosphate => H+ + NADH + Pyridoxal 5-phosphate  (cytosol)
   Genes: 585054.5.peg.1358

10. NAD-dependent threonine 4-phosphate dehydrogenase, EC 1.1.1.262
   NAD+ + O-Phospho-4-hydroxy-L-threonine <=> 2-Amino-3-oxo-4-phosphonooxybutyrate + H+ + NADH  (cytosol)
   Genes: 585054.5.65_6.peg

11. 4-hydroxythreonine-4-phosphate dehydrogenase, EC 1.1.1.262
   2-Amino-3-oxo-4-phosphonooxybutyrate + H+ => 3-Amino-2-oxopropyl phosphate + CO2  (cytosol)
   Genes: g.2499.peg.3403

12. pyridoxine 5-phosphate synthase, EC 2.6.99.2
   3-Amino-2-oxopropyl phosphate + 1-deoxy-D-xylulose 5-phosphate => 2 H2O + H+ + Pyridoxine 5-phosphate + phosphate  (cytosol)
   Genes: 585054.5.497.peg

13. Pyridoxamine Kinase, EC 2.7.1.35
   ATP + Pyridoxamine => ADP + H+ + Pyridoxamine 5-phosphate  (cytosol)
   Genes: (g.2499.peg.268 or g.2499.peg.4149) or g.2499.peg.2959

14. Pyridoxamine 5-Phosphate Oxidase, EC 1.4.3.5
   H2O + O2 + Pyridoxamine 5-phosphate => Hydrogen peroxide + Ammonium + Pyridoxal 5-phosphate  (cytosol)
   Genes: 585054.5.peg.1358

15. Pyridoxine Kinase, EC 2.7.1.35
   ATP + Pyridoxine => ADP + H+ + Pyridoxine 5-phosphate  (cytosol)
   Genes: (g.2499.peg.4149 or g.2499.peg.268) or g.2499.peg.2959

Genes: g.2499.peg.3076, g.2499.peg.3403, 585054.5.1247.peg, 585054.5.1532.peg, 585054.5.1012.peg, 585054.5.1358.peg, 585054.5.peg.1358, 585054.5.peg.497, 585054.5.497.peg, 585054.5.2758_4.peg, 585054.5.809_3.peg, 585054.5.65_6.peg, g.2499.peg.268, g.2499.peg.4149, g.2499.peg.2959, 585054.5.1360_11.peg, 585054.5.723_11.peg, 585054.5.2259_16.peg